Organism: Metallibacterium scheffleri. Proteins placed by automatic annotation (unreviewed entries).

Sub-pathway: CMP-3-deoxy-D-manno-octulosonate from 3-deoxy-D-manno-octulosonate and CTP
Step 1 of 1: 3-deoxy-manno-octulosonate cytidylyltransferase (EC 2.7.7.38). Genes: kdsB (B1806_13625, A0A4S3KHU0)
  3-deoxy-alpha-D-manno-oct-2-ulosonate + CTP = CMP-3-deoxy-beta-D-manno-octulosonate + diphosphate [RHEA:23448]

Pathway: CMP-3-deoxy-D-manno-octulosonate biosynthesis (nucleotide-sugar biosynthesis) in Metallibacterium scheffleri.
